Organism: Halomonas campaniensis. Proteins placed by automatic annotation (unreviewed entries).

Sub-pathway: UDP from UMP (UMPK route)
Step 1 of 1: UMP kinase (EC 2.7.4.22). Genes: pyrH (JI62_03405, A0A2D0AY06), pyrH (BDK63_001460, A0A7W5PAH0)
  UMP + ATP = UDP + ADP [RHEA:24400]

Sub-pathway: CTP from UDP
Step 2 of 2: CTP synthase (glutamine hydrolyzing) (EC 6.3.4.2). Genes: pyrG (JI62_13280, A0A246RWY7), pyrG (BDK63_001528, A0A7W5K2C2)
  UTP + L-glutamine + ATP + H2O = CTP + L-glutamate + ADP + phosphate + 2 H(+) [RHEA:26426]
  L-glutamine + H2O = L-glutamate + NH4(+) [RHEA:15889]
  UTP + NH4(+) + ATP = CTP + ADP + phosphate + 2 H(+) [RHEA:16597]

Pathway: CTP biosynthesis via de novo pathway (pyrimidine metabolism) in Halomonas campaniensis.
